Pyrroloquinoline quinone biosynthesis in Methylobacterium variabile

Class: Cofactor biosynthesis. Proteins placed by automatic annotation (unreviewed entries).

Member: pyrroloquinoline-quinone synthase (EC 1.3.3.11). Genes: pqqC (VQ02_03365, A0A0J6T917)
  6-(2-amino-2-carboxyethyl)-7,8-dioxo-1,2,3,4,7,8-hexahydroquinoline-2,4-dicarboxylate + 3 O2 = pyrroloquinoline quinone + 2 H2O2 + 2 H2O + H(+) [RHEA:10692]
Member: PqqA peptide cyclase (EC 1.21.98.4). Genes: pqqE (VQ02_03355, A0A0J6T4K6)
  [PQQ precursor protein] + S-adenosyl-L-methionine = E-Y cross-linked-[PQQ precursor protein] + 5'-deoxyadenosine + L-methionine + H(+) [RHEA:56836]
Other members. Genes: VQ02_03380 (A0A0J6T4L1), VQ02_03375 (A0A0J6T8Z6), pqqB (VQ02_03370, A0A0J6T9X3), VQ02_03360 (A0A0J6VT02)
